Regulon: Do010218.1 targets
Species: Dichanthelium oligosanthes
Database: PlantRegMap
Method: promoter motif matches that lie in conserved elements or pass the FunTFBS conservation filter

Targets with a functional binding site (FunTFBS) (29):
Do014094.1, Do024521.1, Do010101.1, Do017402.1, Do009550.1, Do017058.1, Do023626.1, Do017521.1, Do012037.1, Do000593.1, Do018480.1, Do004678.1, Do007610.1, Do001423.1, Do010347.1, Do001769.1, Do006787.1, Do029017.1, Do017791.1, Do014460.1, Do005929.1, Do012655.1, Do018585.1, Do016238.1, Do000168.1,
Do015340.1, Do008062.1, Do003505.1, Do021133.1

Targets with a motif in a conserved element (36):
Do004479.1, Do002582.1, Do012579.1, Do017178.1, Do010756.1, Do023649.1, Do011115.1, Do012038.1, Do003929.1, Do014174.1, Do001528.1, Do006792.1, Do005839.1, Do008095.1, Do010085.1, Do003911.1, Do002803.1, Do025445.1, Do016803.1, Do020714.1, Do006094.1, Do001756.1, Do005468.1, Do025787.1, Do003374.1,
Do015928.1, Do022059.1, Do025613.1, Do005757.1, Do016648.1, Do014871.1, Do004918.1, Do018139.1, Do014616.1, Do016720.1, Do018919.1
